Organism: Atrichornis clamosus. Proteins placed by automatic annotation (unreviewed entries).

Member: leukotriene-A4 hydrolase (EC 3.3.2.6). Genes: Lta4h (ATRCLA_R12492, A0A852NHI5)
  leukotriene A4 + H2O = leukotriene B4 [RHEA:22324]

Pathway: leukotriene B4 biosynthesis (lipid metabolism) in Atrichornis clamosus.
